Chlorella Ohadii GEM (fayazsoleymani/c_ohadii_GEM): mixed acid fermentation
Organism: Chlorella ohadii
10 reactions and 16 genes.

1. 1-18:3-2-18:2-monogalactosyldiacylglycerol desaturase (RXN-8369), EC 1.14.99.35
   1-18:3-2-18:2-monogalactosyldiacylglycerol + 2 Reduced-ferredoxins + 2 H+ + oxygen → 1-18:3-2-18:3-monogalactosyldiacylglycerol + 2 Oxidized-ferredoxins + 2 H2O  (thylakoidPlastid)
   Genes: KAI7841385.1

2. phosphoenolpyruvate carboxylase (PEPCARBOX-RXN), EC 4.1.1.31
   phosphoenolpyruvate + hydrogencarbonate → phosphate + oxaloacetate  (cytoplasm)
   Genes: KAI7846334.1 or KAI7840424.1 or KAI7840423.1

3. cyanidin 7-O-glucoside acyltransferase(acyl-glucose dependent) (RXN-15372)
   cyanidin 3,7-di-O-beta-D-glucoside + 1-O-4-hydroxybenzoyl-beta-D-glucose → cyanidin 3-O-glucoside-7-O-(6-O-(p-hydroxybenzoyl)-glucoside) + Glucopyranose  (cytoplasm)
   Genes: KAI7836241.1

4. glycoprotein endo-alpha-1,2-mannosidase (3.2.1.130-RXN), EC 3.2.1.130
   H2O + GlcMan9GlcNAc2-proteins → D-glucosyl-alpha(1rarr3)- alpha-D-mannose + Man8-GlcNAc2-protein-A123B12  (cytoplasm)
   Genes: KAI7837064.1

5. nonspecific dipeptidase (3.4.13.18-RXN), EC 3.4.13.18
   DIPEPTIDES + H2O → 2 Amino-Acids-20  (cytoplasm)
   Genes: KAI7839648.1

6. tRXN_C05759_mi_ch
   3-Oxotetradecanoyl-[acp] [mitochondrion] → 3-Oxotetradecanoyl-[acp] [chloroplast]

7. tRXN_PROTON_th_en
   H+ [thylakoidPlastid] → H+ [endoplasmicReticulum] Closed in the default model.

8. tRXN_GLYCEROL-3P_mi_ch
   sn-glycerol 3-phosphate [mitochondrion] → sn-glycerol 3-phosphate [chloroplast] Closed in the default model.

9. 3oxoacyl-acp synthase (c18:0) (R07762)
   Malonyl-[acyl-carrier protein] + hexadecanoyl-acp → 3-oxo-stearoyl-ACPs + Acyl-carrier protein + CO2  (cytoplasm)
   Genes: KAI7840743.1 or (KAI7839836.1 and KAI7841988.1) or KAI7838733.1 or KAI7840744.1 or KAI7836640.1 or KAI7844434.1 Closed in the default model.

10. serine hydroxymethyltransferase;5,10-methylenetetrahydrofolate:glycine hydroxymethyltransferase_cytoplasm (dRXN_GLYOHMETRANS-RXN_CYTOPLASM)
   L-serine + THF-GLU-N → glycine + METHYLENE-THF-GLU-N + H2O  (cytoplasm)
   Genes: KAI7836287.1 or KAI7844416.1 Closed in the default model.